UDP-alpha-D-xylose biosynthesis in Cyanoderma ruficeps

Class: Nucleotide-sugar biosynthesis. Proteins placed by automatic annotation (unreviewed entries).

Sub-pathway: UDP-alpha-D-xylose from UDP-alpha-D-glucuronate
Step 1 of 1: UDP-glucuronate decarboxylase (EC 4.1.1.35). Genes: ENSCRFG00000015560.1 (A0A8C3RHU8)
  UDP-alpha-D-glucuronate + H(+) = UDP-alpha-D-xylose + CO2 [RHEA:23916]
